Organism: Humidesulfovibrio mexicanus. Proteins placed by automatic annotation (unreviewed entries).

Member: 6-carboxytetrahydropterin synthase (EC 4.1.2.50). Genes: SAMN04488503_1238 (A0A238Z5Q7), SAMN04488503_1694 (A0A238ZZH6)
  7,8-dihydroneopterin 3'-triphosphate + H2O = 6-carboxy-5,6,7,8-tetrahydropterin + triphosphate + acetaldehyde + 2 H(+) [RHEA:27966]
Member: 7-carboxy-7-deazaguanine synthase (EC 4.3.99.3). Genes: queE (SAMN04488503_1237, A0A238Z5C9)
  6-carboxy-5,6,7,8-tetrahydropterin + H(+) = 7-carboxy-7-carbaguanine + NH4(+) [RHEA:27974]
Member: 7-cyano-7-deazaguanine synthase (EC 6.3.4.20). Genes: queC (SAMN04488503_1236, A0A238Z463)
  7-carboxy-7-carbaguanine + NH4(+) + 2 ATP = 7-cyano-7-carbaguanine + 2 AMP + 2 diphosphate + 2 H(+) [RHEA:27982]

Pathway: 7-cyano-7-deazaguanine biosynthesis (purine metabolism) in Humidesulfovibrio mexicanus.
